glucose and glucose-1-phosphate degradation in Hypericibacter adhaerens
Subsystem of Hypericibacter-adhaerens (paromita98/RECONSTRUCTION-OF-GENOME-SCALE-METABOLIC-MODEL), a genome-scale metabolic model of Hypericibacter adhaerens. It holds 16 reactions and 1 gene.

1. ATP:D-glucose 6-phosphotransferase (rxn00216_c0), EC 2.7.1.1, 2.7.1.2
   D-Glucose + ATP -> H+ + ADP + D-glucose-6-phosphate  (cytosol)
   Genes: NZ_CP042582_1_3193276_3194184

2. alpha-D-Glucose 1-phosphate 1,6-phosphomutase (rxn00704_c0), EC 5.4.2.2, 2.7.5.1
   Glucose-1-phosphate <-> D-glucose-6-phosphate  (cytosol)

3. D-Ribose 1,5-phosphomutase (rxn00778_c0), EC 5.4.2.2, 2.7.5.1
   Ribose 1-phosphate <-> ribose-5-phosphate  (cytosol)

4. ATP:beta-D-glucose 6-phosphotransferase (rxn01169_c0), EC 2.7.1.1, 2.7.1.2
   ATP + beta-D-Glucose -> H+ + ADP + beta-D-Glucose 6-phosphate  (cytosol)
   Genes: NZ_CP042582_1_3193276_3194184

5. alpha-D-glucose 1,6-phosphomutase (rxn12204_c0), EC 5.4.2.2, 2.7.5.1
   Glucose-1-phosphate <-> beta-D-Glucose 6-phosphate  (cytosol)

6. L-Arabinono-1,5-lactone lactonohydrolase (rxn01829_c0), EC 3.1.1.17
   H2O + L-Arabinono-1,5-lactone -> H+ + L-Arabinonate  (cytosol)

7. L-Gulono-1,4-lactone lactonohydrolase (rxn02100_c0), EC 3.1.1.17
   H2O + L-Gulonolactone <-> H+ + Gulonate  (cytosol)

8. alpha-D-Hexose 1-phosphate 1,6-phosphomutase (rxn02379_c0), EC 5.4.2.2, 2.7.5.1
   alpha-D-Hexose 1-phosphate <-> alpha-D-Hexose 6-phosphate  (cytosol)

9. epsilon-Caprolactone lactonohydrolase (rxn02663_c0), EC 3.1.1.17
   H2O + 2-Oxepanone -> H+ + 6-Hydroxyhexanoate  (cytosol)

10. L-Dehydroascorbate lactonohydrolase (rxn03275_c0), EC 3.1.1.17
   H2O + Dehydroascorbate -> 2,3-Dioxo-L-gulonate  (cytosol)

11. D-glucose:ubiquinone oxidoreductase (rxn07122_c0), EC 1.1.5.2
   D-Glucose + Q -> Gluconolactone + QH2  (cytosol)

12. D-Glucono-1,5-lactone lactonohydrolase (rxn01107_c0), EC 3.1.1.17
   H2O + Gluconolactone -> H+ + GLCN  (cytosol)

13. D-Ribose 1,5-phosphomutase (rxn15115_c0), EC 5.4.2.2, 2.7.5.1
   Ribose 1-phosphate <-> alpha-D-Ribose 5-phosphate  (cytosol)

14. ATP:alpha-D-glucose 6-phosphotransferase (rxn15249_c0), EC 2.7.1.1, 2.7.1.2
   ATP + ALPHA-D-GLUCOSE -> H+ + ADP + 6-O-phosphonato-alpha-D-glucopyranose  (cytosol)
   Genes: NZ_CP042582_1_3193276_3194184

15. D-glucose:ubiquinone oxidoreductase (rxn15632_c0), EC 1.1.5.2
   beta-D-Glucose + Q -> Gluconolactone + QH2  (cytosol)

16. D-glucose:ubiquinone oxidoreductase (rxn15633_c0), EC 1.1.5.2
   Q + ALPHA-D-GLUCOSE -> Gluconolactone + QH2  (cytosol)